Pathway: pamidronate pharmacodynamics pathway
Species: Chlorocebus sabaeus
Database: Rat Genome Database Pathway Ontology annotations
Description: The pathway of pamidronate-target interaction and of the biochemical or physiological responses to drug. Pamidronate is a nitrogenous bisphosphonate drug used to treat bone diseases. Genetic variations can cause differences in the response of the organism to the drug.
Identifier: PW:0002177
Parent terms: is a nitrogenous bisphosphonate pharmacodynamics pathway; is a pamidronate drug pathway
Evidence codes: ISO sequence orthology

Genes annotated directly: ISO from SMPDB (22):
LIPA, ACAT2, HMGCS1, EBP, MSMO1, SC5D, NSDHL, DHCR24, CYP51A1, HMGCR, MVK, FDFT1, LSS, HSD17B7, IDI1, SQLE, TM7SF2, SOAT1, GGPS1, FDPS, MVD, PMVK
